Staphylococcus epidermidis HD99-4

Carbohydrate-active enzymes of this genome, by CAZy family (locus or protein name [GenBank protein]).
Taxonomy ID: 1282
Lineage: cellular organisms; Bacteria; Bacillati; Bacillota; Bacilli; Caryophanales; Staphylococcaceae; Staphylococcus
Glycoside Hydrolases (GH) in 11 proteins; GlycosylTransferases (GT) in 22 proteins; Carbohydrate Esterases (CE) in 2 proteins; Carbohydrate-Binding Modules (CBM) in 4 proteins

GH1 (1): HJI13_10330 (LacG) [QRI95589.1]
GH13 (1): HJI13_06390 [QRI94892.1]
GH25 (1): HJI13_13080 [QRI96083.1]
GH32 (1): HJI13_08930 [QRI96168.1]
GH73 (4): HJI13_01495 [QRI93967.1]; HJI13_04050 [QRI94436.1]; HJI13_07620 [QRI95124.1]; HJI13_03135 [QRI94270.1]
GH170 (1): HJI13_03100 [QRI94263.1]
GHnc (2): HJI13_09870 [QRI95508.1]; HJI13_01975 [QRI94056.1]
GT2 (6): HJI13_11550 [QRI95815.1]; HJI13_00235 [QRI93739.1]; HJI13_01355 (PgaC) [QRI93941.1]; HJI13_02825 [QRI94211.1]; HJI13_00225 [QRI93738.1]; HJI13_11845 [QRI95873.1]
GT4 (7): HJI13_12840 [QRI96041.1]; HJI13_02385 [QRI94133.1]; HJI13_02845 [QRI94215.1]; HJI13_13185 [QRI96102.1]; HJI13_01440 (GtfA) [QRI93957.1]; HJI13_06190 (BshA) [QRI94853.1]; HJI13_12225 [QRI95944.1]
GT8 (1): HJI13_01445 (GtfB) [QRI93958.1]
GT26 (1): HJI13_11865 [QRI95877.1]
GT28 (2): HJI13_06015 [QRI94820.1]; HJI13_03535 [QRI94341.1]
GT51 (3): HJI13_06150 [QRI94845.1]; HJI13_07445 [QRI95091.1]; HJI13_08410 (SgtB) [QRI95234.1]
GT119 (2): HJI13_04360 [QRI94496.1]; HJI13_09815 [QRI95498.1]
CE4 (1): HJI13_01345 (IcaB) [QRI93939.1]
CE9 (1): HJI13_11565 (NagA) [QRI95818.1]
CBM50 (2): HJI13_11265 [QRI95764.1]; HJI13_06290 (EbpS) [QRI94873.1]
CBM50+CBM50 (1): HJI13_11755 [QRI95856.1]
CBM50+CBM50+CBM50 (1): HJI13_12845 (AaE) [QRI96042.1]